Pinene, camphor and geraniol degradation - Parasphingopyxis algicola
KEGG pathway palg00907
Organism: Parasphingopyxis algicola (Prokaryotes > Bacteria > Alphaproteobacteria > Parasphingopyxis)
Genes are placed on KEGG's reference pathway by orthology. The organism may not use every step.
Class: Metabolism > Metabolism of terpenoids and polyketides

[Reactions]
  3-Hydroxy-3-(4-methylpent-3-en-1-yl)glutaryl-CoA => 7-Methyl-3-oxo-6-octenoyl-CoA. 3-Hydroxy-3-(4-methylpent-3-en-1-yl)glutaryl-CoA <=> 7-Methyl-3-oxo-6-octenoyl-CoA + Acetate (R08090, EC 4.1.3.4). Catalysed by hydroxymethylglutaryl-CoA lyase: HFP57_10355, HFP57_14150.
  7-Methyl-3-oxo-6-octenoyl-CoA => 5-Methylhex-4-enoyl-CoA. 7-Methyl-3-oxo-6-octenoyl-CoA + CoA <=> 5-Methylhex-4-enoyl-CoA + Acetyl-CoA (R08091, EC 2.3.1.16). Catalysed by acetyl-CoA acyltransferase: HFP57_00840, HFP57_10635, HFP57_17700.
  (2E)-5-Methylhexa-2,4-dienoyl-CoA => 3-Hydroxy-5-methylhex-4-enoyl-CoA. (2E)-5-Methylhexa-2,4-dienoyl-CoA + H2O <=> 3-Hydroxy-5-methylhex-4-enoyl-CoA (R08093, EC 4.2.1.17). Catalysed by enoyl-CoA hydratase: HFP57_05730.
  5-Methyl-3-oxo-4-hexenoyl-CoA => 3-Methylcrotonyl-CoA. 5-Methyl-3-oxo-4-hexenoyl-CoA + CoA <=> 3-Methylcrotonyl-CoA + Acetyl-CoA (R08095, EC 2.3.1.16). Catalysed by acetyl-CoA acyltransferase: HFP57_00840, HFP57_10635, HFP57_17700.
  cis-2-Methyl-5-isopropylhexa-2,5-dienoyl-CoA => 3-Hydroxy-2,6-dimethyl-5-methylene-heptanoyl-CoA. cis-2-Methyl-5-isopropylhexa-2,5-dienoyl-CoA + H2O <=> 3-Hydroxy-2,6-dimethyl-5-methylene-heptanoyl-CoA (R06411, EC 4.2.1.17). Catalysed by enoyl-CoA hydratase: HFP57_05730.
  trans-2-Methyl-5-isopropylhexa-2,5-dienoyl-CoA => 3-Hydroxy-2,6-dimethyl-5-methylene-heptanoyl-CoA. trans-2-Methyl-5-isopropylhexa-2,5-dienoyl-CoA + H2O <=> 3-Hydroxy-2,6-dimethyl-5-methylene-heptanoyl-CoA (R06412, EC 4.2.1.17). Catalysed by enoyl-CoA hydratase: HFP57_05730.
